Glyoxylate cycle in Scopulibacillus darangshiensis

Class: Carbohydrate metabolism. Proteins placed by automatic annotation (unreviewed entries).

Sub-pathway: (S)-malate from isocitrate
Step 2 of 2: malate synthase (EC 2.3.3.9). Genes: EV207_1653 (A0A4R2NDM3)
  glyoxylate + acetyl-CoA + H2O = (S)-malate + CoA + H(+) [RHEA:18181]
